Organism: Lolium perenne
Source: MapMan bin assignment (PLAZA 5.0)

Genes assigned to this bin (2):
- V3.Lp_chr3_0G12854
- V3.Lp_chr4_0G4608

MapMan bin: Cytoskeleton organisation > microtubular network > Kinesin microtubule-based motor protein activities > motor protein (Kinesin-8)
Identifier: 20.1.3.7
Parent bin: Cytoskeleton organisation > microtubular network > Kinesin microtubule-based motor protein activities
